Histidine biosynthesis in Aminipila luticellarii JN-18

Genome GCF_004103735.1 (Clostridia); 11 of 11 orthologous groups present.

- PrsA, Phosphoribosylpyrophosphate synthetase (COG0462; EC 2.7.6.1): EQM06_RS04320 (WP_128745168.1, 316 aa)
  D-ribose 5-phosphate + ATP = 5-phospho-alpha-D-ribose 1-diphosphate + AMP + H(+)
- HisG, ATP phosphoribosyltransferase (COG0040; EC 2.4.2.17): EQM06_RS08365 (WP_230974946.1, 219 aa)
  1-(5-phospho-beta-D-ribosyl)-ATP + diphosphate = 5-phospho-alpha-D-ribose 1-diphosphate + ATP
- HisI2, Phosphoribosyl-ATP pyrophosphohydrolase (COG0140; EC 3.6.1.31): EQM06_RS08400 (WP_128745885.1, 217 aa)
  1-(5-phospho-beta-D-ribosyl)-ATP + H2O = 1-(5-phospho-beta-D-ribosyl)-5'-AMP + diphosphate + H(+)
- HisI1, Phosphoribosyl-AMP cyclohydrolase (COG0139; EC 3.5.4.19): EQM06_RS08400 (WP_128745885.1, 217 aa)
  1-(5-phospho-beta-D-ribosyl)-5'-AMP + H2O = 1-(5-phospho-beta-D-ribosyl)-5-[(5-phospho-beta-D-ribosylamino)methylideneamino]imidazole-4-carboxamide
- HisA, Phosphoribosylformimino-5-aminoimidazole carboxamide ribonucleotide (ProFAR) isomerase (COG0106; EC 5.3.1.16): EQM06_RS08390 (WP_128745883.1, 243 aa)
  1-(5-phospho-beta-D-ribosyl)-5-[(5-phospho-beta-D-ribosylamino)methylideneamino]imidazole-4-carboxamide = 5-[(5-phospho-1-deoxy-D-ribulos-1-ylimino)methylamino]-1-(5-phospho-beta-D-ribosyl)imidazole-4-carboxamide
- HisF, Imidazole glycerol-phosphate, synthase subunit (COG0107; EC 4.3.2.10): EQM06_RS08395 (WP_128745884.1, 251 aa)
  5-[(5-phospho-1-deoxy-D-ribulos-1-ylimino)methylamino]-1-(5-phospho-beta-D-ribosyl)imidazole-4-carboxamide + L-glutamine = D-erythro-1-(imidazol-4-yl)glycerol 3-phosphate + 5-amino-1-(5-phospho-beta-D-ribosyl)imidazole-4-carboxamide + L-glutamate + H(+)
- HisH, Imidazole glycerol-phosphate synthase, glutamine amidotransferase subunit (COG0118; EC 4.3.2.10): EQM06_RS08385 (WP_128745882.1, 207 aa)
  5-[(5-phospho-1-deoxy-D-ribulos-1-ylimino)methylamino]-1-(5-phospho-beta-D-ribosyl)imidazole-4-carboxamide + L-glutamine = D-erythro-1-(imidazol-4-yl)glycerol 3-phosphate + 5-amino-1-(5-phospho-beta-D-ribosyl)imidazole-4-carboxamide + L-glutamate + H(+)
- HisB2, Imidazole glycerol-phosphate dehydratase (COG0131; EC 4.2.1.19): EQM06_RS08380 (WP_128745881.1, 196 aa)
  D-erythro-1-(imidazol-4-yl)glycerol 3-phosphate = 3-(imidazol-4-yl)-2-oxopropyl phosphate + H2O
- HisB1/GmhB, Histidinol phosphatase, HAD superfamily (COG0241; EC 3.1.3.15): EQM06_RS00995 (WP_128744568.1, 436 aa)
  L-histidinol phosphate + H2O = L-histidinol + phosphate
- HIS2, Histidinol phosphatase, PHP family (COG1387; EC 3.1.3.15): EQM06_RS04530 (WP_128745195.1, 255 aa), EQM06_RS06385 (WP_128745541.1, 266 aa)
  L-histidinol phosphate + H2O = L-histidinol + phosphate
- HisD, Histidinol dehydrogenase (COG0141; EC 1.1.1.23): EQM06_RS08370 (WP_128745879.1, 433 aa)
  L-histidinol + 2 NAD(+) + H2O = L-histidine + 2 NADH + 3 H(+)
